Pathway: Polycomb repressive complex - Vidua chalybeata (village indigobird)
KEGG pathway vcha03083
Organism: Vidua chalybeata (village indigobird) (Eukaryotes > Animals > Birds > Passeriformes)
Projected from a reference pathway through KEGG orthologs, so not all of it need apply to this organism.
Only part of this genome's gene assignments is listed here.
Class: Genetic Information Processing > Chromosome

## Genes
* SKP1 (128795585): S-phase kinase-associated protein 1 [K03094]
* MAX (128789284): Max protein [K04453]
* EP300 (128788114): E1A/CREB-binding protein [K04498; EC 2.3.1.48]
* CREBBP (128796023): E1A/CREB-binding protein [K04498; EC 2.3.1.48]
* TFDP1 (128784196): transcription factor Dp-1 [K04683]
* HDAC2 (128786024): histone deacetylase 1/2 [K06067; EC 3.5.1.98]
* HDAC1 (128799886): histone deacetylase 1/2 [K06067; EC 3.5.1.98]
* UBE2D3 (128786767): ubiquitin-conjugating enzyme E2 D [K06689; EC 2.3.2.23]
* UBE2D1 (128791396): ubiquitin-conjugating enzyme E2 D [K06689; EC 2.3.2.23]
* UBE2D2 (128795465): ubiquitin-conjugating enzyme E2 D [K06689; EC 2.3.2.23]
* YY1 (128790135): transcription factor YY [K09201]
* RING1 (128782583): E3 ubiquitin-protein ligase RNF1/2 [K10695; EC 2.3.2.27]
* RNF2 (128791940): E3 ubiquitin-protein ligase RNF1/2 [K10695; EC 2.3.2.27]
* RBBP4 (128799701): histone-binding protein RBBP4 [K10752]
* EZH2 (128795671): [histone H3]-lysine27 N-trimethyltransferase EZH2 [K11430; EC 2.1.1.356]
* CBX7 (128788167): chromobox protein 7 [K11454]
* CBX8 (128797686): chromobox protein 8 [K11455]
* EED (128784037): polycomb protein EED [K11462]
* YAF2 (128787876): YY1-associated factor 2 [K11468]
* PCGF6 (128791757): polycomb group RING finger protein 6 [K11470]
* ASXL3 (128795889): additional sex combs-like protein [K11471]
* ASXL1 (128796492): additional sex combs-like protein [K11471]
* MTF2 (128792337): metal regulatory transcription factor 2 [K11485]
* PCGF5 (128791841): polycomb group RING finger protein 5 [K11489]
* USP7 (128796035): ubiquitin carboxyl-terminal hydrolase 7 [K11838; EC 3.4.19.12]
* TEX10 (128796340): pre-rRNA-processing protein IPI1 [K14827]
* WDR5 (128798399): COMPASS component SWD3 [K14963]
* EZH1 (128800057): [histone H3]-lysine27 N-trimethyltransferase EZH1 [K17451; EC 2.1.1.356]
* AUTS2 (128798293): autism susceptibility gene 2 protein [K23214]
* LCOR (128791379): ligand-dependent corepressor [K26260]
